A KEGG organism pathway
Organism: Phaeoacremonium minimum (Eukaryotes > Fungi > Ascomycetes > Sordariomycetes)
Derived from the reference map by orthology, which does not show that the pathway is active here.

Reaction sequence 1 (genes listed for only part of it)
(1) L-Aspartate => 4-Phospho-L-aspartate. ATP + L-Aspartate <=> ADP + 4-Phospho-L-aspartate (R00480, EC 2.7.2.4). Catalysed by aspartate kinase: UCRPA7_8342.
(2) 4-Phospho-L-aspartate => L-Aspartate 4-semialdehyde. L-Aspartate 4-semialdehyde + Orthophosphate + NADP+ <=> 4-Phospho-L-aspartate + NADPH + H+ (R02291, EC 1.2.1.11). Catalysed by aspartate-semialdehyde dehydrogenase: UCRPA7_2886.
(3) L-Aspartate 4-semialdehyde <=> L-Homoserine. L-Homoserine + NAD+ <=> L-Aspartate 4-semialdehyde + NADH + H+ (R01773, EC 1.1.1.3). Catalysed by homoserine dehydrogenase: UCRPA7_4691. Alternatively: L-Homoserine + NADP+ <=> L-Aspartate 4-semialdehyde + NADPH + H+ (R01775, EC 1.1.1.3). Catalysed by homoserine dehydrogenase: UCRPA7_4691.
(4) L-Homoserine <=> O-Succinyl-L-homoserine. Succinyl-CoA + L-Homoserine <=> CoA + O-Succinyl-L-homoserine (R01777, EC 2.3.1.46). Catalysed by homoserine O-acetyltransferase/O-succinyltransferase: UCRPA7_1360.
(5) O-Succinyl-L-homoserine => L-Cystathionine. O-Succinyl-L-homoserine + L-Cysteine <=> L-Cystathionine + Succinate (R03260, EC 2.5.1.48). Catalysed by cystathionine gamma-synthase: UCRPA7_1229, UCRPA7_1958.
(6) From the product of step 3: L-Homoserine => O-Phospho-L-homoserine. ATP + L-Homoserine <=> ADP + O-Phospho-L-homoserine (R01771, EC 2.7.1.39). Catalysed by homoserine kinase: UCRPA7_1886.
(7) O-Phospho-L-homoserine => L-Cystathionine. Reaction R13363. No gene is listed for this step.
(8) L-Cystathionine => L-Homocysteine. L-Cystathionine + H2O <=> L-Homocysteine + Ammonia + Pyruvate (R01286, EC 4.4.1.13). Catalysed by cysteine-S-conjugate beta-lyase: UCRPA7_2971.
(9) L-Homocysteine => L-Methionine. 5-Methyltetrahydropteroyltri-L-glutamate + L-Homocysteine <=> Tetrahydropteroyltri-L-glutamate + L-Methionine (R04405, EC 2.1.1.14). Catalysed by 5-methyltetrahydropteroyltriglutamate--homocysteine methyltransferase: UCRPA7_5152.

Reaction sequence 2 (genes listed for only part of it)
(1) L-Methionine => S-Adenosyl-L-methionine. Orthophosphate + Diphosphate + S-Adenosyl-L-methionine <=> ATP + L-Methionine + H2O (R00177, EC 2.5.1.6). Catalysed by S-adenosylmethionine synthetase: UCRPA7_1079.
(2) S-Adenosyl-L-methionine => S-Adenosylmethioninamine. S-Adenosyl-L-methionine + H+ <=> S-Adenosylmethioninamine + CO2 (R00178, EC 4.1.1.50). Catalysed by S-adenosylmethionine decarboxylase: UCRPA7_4303.
(3) S-Adenosylmethioninamine => 5'-Methylthioadenosine. S-Adenosylmethioninamine + Putrescine <=> 5'-Methylthioadenosine + Spermidine (R01920, EC 2.5.1.16). Catalysed by spermidine synthase: UCRPA7_8917.
(4) 5'-Methylthioadenosine => 5-Methylthio-D-ribose. Reaction R01401. No gene is listed for this step.
(5) 5-Methylthio-D-ribose => S-Methyl-5-thio-D-ribose 1-phosphate. Reaction R04143. No gene is listed for this step.
  Alternative to steps 4-5: 5'-Methylthioadenosine => S-Methyl-5-thio-D-ribose 1-phosphate. 5'-Methylthioadenosine + Orthophosphate <=> Adenine + S-Methyl-5-thio-D-ribose 1-phosphate (R01402, EC 2.4.2.28). Catalysed by 5'-methylthioadenosine phosphorylase: UCRPA7_2711.
(6) S-Methyl-5-thio-D-ribose 1-phosphate <=> S-Methyl-5-thio-D-ribulose 1-phosphate (R04420, EC 5.3.1.23). Catalysed by methylthioribose-1-phosphate isomerase: UCRPA7_5055.
(7) S-Methyl-5-thio-D-ribulose 1-phosphate => 2,3-Diketo-5-methylthiopentyl-1-phosphate. S-Methyl-5-thio-D-ribulose 1-phosphate <=> 2,3-Diketo-5-methylthiopentyl-1-phosphate + H2O (R07392, EC 4.2.1.109). Catalysed by methylthioribulose-1-phosphate dehydratase: UCRPA7_7722.
(8) 2,3-Diketo-5-methylthiopentyl-1-phosphate => 2-Hydroxy-3-keto-5-methylthiopentenyl-1-phosphate. Reaction R07393. No gene is listed for this step.
(9) 2-Hydroxy-3-keto-5-methylthiopentenyl-1-phosphate => 1,2-Dihydroxy-5-(methylthio)pent-1-en-3-one. Reaction R07394. No gene is listed for this step.
  Alternative to steps 8-9: 2,3-Diketo-5-methylthiopentyl-1-phosphate => 1,2-Dihydroxy-5-(methylthio)pent-1-en-3-one. 2,3-Diketo-5-methylthiopentyl-1-phosphate + H2O <=> 1,2-Dihydroxy-5-(methylthio)pent-1-en-3-one + Orthophosphate (R07395, EC 3.1.3.77). Catalysed by enolase-phosphatase E1: UCRPA7_1633.
(10) 1,2-Dihydroxy-5-(methylthio)pent-1-en-3-one => 4-Methylthio-2-oxobutanoic acid. 1,2-Dihydroxy-5-(methylthio)pent-1-en-3-one + Oxygen <=> 4-Methylthio-2-oxobutanoic acid + Formate (R07364, EC 1.13.11.54). Catalysed by 1,2-dihydroxy-3-keto-5-methylthiopentene dioxygenase: UCRPA7_1652.
(11) 4-Methylthio-2-oxobutanoic acid => L-Methionine. Reaction R07396 or R12507. No gene is listed for this step.

Reaction sequence 3
(1) L-Methionine => S-Adenosyl-L-methionine. Reaction R00177 (UCRPA7_1079), as in step 1 of reaction sequence 2.
(2) S-Adenosyl-L-methionine => S-Adenosyl-L-homocysteine. S-Adenosyl-L-methionine + DNA cytosine <=> S-Adenosyl-L-homocysteine + 5-Methylcytosine in DNA (R04858, EC 2.1.1.37). Catalysed by DNA (cytosine-5)-methyltransferase 1: UCRPA7_2479.
(3) S-Adenosyl-L-homocysteine => L-Homocysteine. S-Adenosyl-L-homocysteine + H2O <=> Adenosine + L-Homocysteine (R00192, EC 3.13.2.1). Catalysed by adenosylhomocysteinase: UCRPA7_6292.
(4) L-Serine + L-Homocysteine => L-Cystathionine. L-Serine + L-Homocysteine <=> L-Cystathionine + H2O (R01290, EC 4.2.1.22). Catalysed by cystathionine beta-synthase: UCRPA7_4763.

Further reactions
  L-Cystathionine <=> L-Cysteine. L-Cystathionine + H2O <=> L-Cysteine + Ammonia + 2-Oxobutanoate (R01001, EC 4.4.1.1). Catalysed by cystathionine gamma-lyase: UCRPA7_1083.
  O-Acetyl-L-serine + Hydrogen sulfide => L-Cysteine. O-Acetyl-L-serine + Hydrogen sulfide <=> L-Cysteine + Acetate (R00897, EC 2.5.1.47). Catalysed by cysteine synthase: UCRPA7_2234, UCRPA7_3771; O-acetylhomoserine/O-acetylserine sulfhydrylase: UCRPA7_1483, UCRPA7_3207, UCRPA7_4442.
  4-Methylthio-2-oxobutanoic acid => L-Methionine. L-Methionine + H2O + Oxygen <=> 4-Methylthio-2-oxobutanoic acid + Ammonia + Hydrogen peroxide (R00648, EC 1.4.3.2). Catalysed by L-amino-acid oxidase: UCRPA7_426.
  5'-Methylthioadenosine => 5'-S-Methyl-5'-thioinosine. 5'-Methylthioadenosine + H2O <=> 5'-S-Methyl-5'-thioinosine + Ammonia (R09660, EC 3.5.4.31). Catalysed by 5-methylthioadenosine/S-adenosylhomocysteine deaminase: UCRPA7_571.
  1,2-Dihydroxy-5-(methylthio)pent-1-en-3-one => 3-(Methylthio)propanoate. 1,2-Dihydroxy-5-(methylthio)pent-1-en-3-one + Oxygen <=> 3-(Methylthio)propanoate + Formate + CO (R07363, EC 1.13.11.53). Catalysed by 1,2-dihydroxy-3-keto-5-methylthiopentene dioxygenase: UCRPA7_1652.
  S-Inosyl-L-homocysteine => S-Adenosyl-L-homocysteine. S-Adenosyl-L-homocysteine + H2O <=> S-Inosyl-L-homocysteine + Ammonia (R00193, EC 3.5.4.28). Catalysed by 5-methylthioadenosine/S-adenosylhomocysteine deaminase: UCRPA7_571.
  L-Homoserine => O-Acetyl-L-homoserine. Acetyl-CoA + L-Homoserine <=> CoA + O-Acetyl-L-homoserine (R01776, EC 2.3.1.31). Catalysed by homoserine O-acetyltransferase/O-succinyltransferase: UCRPA7_1360.
  O-Acetyl-L-homoserine => L-Homocysteine. O-Acetyl-L-homoserine + Thiosulfate + Thioredoxin + H+ <=> L-Homocysteine + Sulfite + Thioredoxin disulfide + Acetate (R02026). Catalysed by cystathionine gamma-synthase: UCRPA7_1229, UCRPA7_1958.
  O-Acetyl-L-homoserine => L-Cystathionine. O-Acetyl-L-homoserine + L-Cysteine <=> L-Cystathionine + Acetate (R03217, EC 2.5.1.48). Catalysed by cystathionine gamma-synthase: UCRPA7_1229, UCRPA7_1958.
  O-Succinyl-L-homoserine => 2-Oxobutanoate. O-Succinyl-L-homoserine + H2O <=> 2-Oxobutanoate + Succinate + Ammonia (R00999, EC 2.5.1.48). Catalysed by cystathionine gamma-synthase: UCRPA7_1229, UCRPA7_1958.
  2-Oxobutanoate <=> (S)-2-Aminobutanoate. (S)-2-Aminobutanoate + 2-Oxoglutarate <=> 2-Oxobutanoate + L-Glutamate (R10991, EC 2.6.1.42). Catalysed by branched-chain amino acid aminotransferase: UCRPA7_1711, UCRPA7_7359, UCRPA7_755, UCRPA7_8427.
  (S)-2-Aminobutanoate => gamma-L-Glutamyl-L-2-aminobutyrate. ATP + L-Glutamate + (S)-2-Aminobutanoate <=> ADP + Orthophosphate + gamma-L-Glutamyl-L-2-aminobutyrate (R10993, EC 6.3.2.2). Catalysed by glutamate---cysteine ligase catalytic subunit: UCRPA7_933; glutamate---cysteine ligase regulatory subunit: UCRPA7_1792.
  O-Succinyl-L-homoserine => L-Homocysteine. O-Succinyl-L-homoserine + Hydrogen sulfide <=> L-Homocysteine + Succinate (R01288, EC 2.5.1.48). Catalysed by cystathionine gamma-synthase: UCRPA7_1229, UCRPA7_1958.
  L-Cysteine <=> Pyruvate. L-Cysteine + H2O <=> Hydrogen sulfide + Pyruvate + Ammonia (R00782, EC 4.4.1.1, 4.4.1.13). Catalysed by cystathionine gamma-lyase: UCRPA7_1083; cysteine-S-conjugate beta-lyase: UCRPA7_2971.
  3-Sulfino-L-alanine => 3-Sulfinylpyruvate. 3-Sulfino-L-alanine + 2-Oxoglutarate <=> 3-Sulfinylpyruvate + L-Glutamate (R02619, EC 2.6.1.1). Catalysed by aspartate aminotransferase, cytoplasmic: UCRPA7_625.
  Mercaptopyruvate => Pyruvate. Mercaptopyruvate + Thioredoxin <=> Hydrogen sulfide + Pyruvate + Thioredoxin disulfide (R03105, EC 2.8.1.2). Catalysed by thiosulfate/3-mercaptopyruvate sulfurtransferase: UCRPA7_2107.
  L-Cysteine <=> Mercaptopyruvate. L-Cysteine + 2-Oxoglutarate <=> Mercaptopyruvate + Glutamate (R00896, EC 2.6.1.1). Catalysed by aspartate aminotransferase, cytoplasmic: UCRPA7_625.
  L-Cysteate <=> 3-Sulfopyruvate. L-Cysteate + 2-Oxoglutarate <=> 3-Sulfopyruvate + L-Glutamate (R02433, EC 2.6.1.1). Catalysed by aspartate aminotransferase, cytoplasmic: UCRPA7_625.
  L-Cystine => Thiocysteine. L-Cystine + H2O <=> Pyruvate + Ammonia + Thiocysteine (R02408, EC 4.4.1.1, 4.4.1.13). Catalysed by cystathionine gamma-lyase: UCRPA7_1083; cysteine-S-conjugate beta-lyase: UCRPA7_2971.
  L-Serine => Dehydroalanine. L-Serine <=> Dehydroalanine + H2O (R00590, EC 4.3.1.17). Catalysed by L-serine/L-threonine ammonia-lyase: UCRPA7_6952.
  O-Phospho-L-serine <=> 3-Phosphonooxypyruvate. O-Phospho-L-serine + 2-Oxoglutarate <=> 3-Phosphonooxypyruvate + L-Glutamate (R04173, EC 2.6.1.52). Catalysed by phosphoserine aminotransferase: UCRPA7_7830.
  3-Phosphonooxypyruvate <=> 3-Phospho-D-glycerate. 3-Phospho-D-glycerate + NAD+ <=> 3-Phosphonooxypyruvate + NADH + H+ (R01513, EC 1.1.1.95). Catalysed by D-3-phosphoglycerate dehydrogenase / 2-oxoglutarate reductase: UCRPA7_4617, UCRPA7_8359.
  O-Phospho-L-serine => L-Cysteine. O-Phospho-L-serine + Hydrogen sulfide <=> L-Cysteine + Orthophosphate (R07274, EC 2.5.1.47). Catalysed by cysteine synthase: UCRPA7_2234, UCRPA7_3771.
  1-Aminocyclopropane-1-carboxylate => 2-Oxobutanoate. 1-Aminocyclopropane-1-carboxylate + H2O <=> 2-Oxobutanoate + Ammonia (R00997, EC 3.5.99.7). Catalysed by 1-aminocyclopropane-1-carboxylate deaminase: UCRPA7_6776, UCRPA7_8603.
  (2R)-3-Sulfolactate <=> 3-Sulfopyruvate. (2R)-3-Sulfolactate + NAD+ <=> 3-Sulfopyruvate + NADH + H+ (R07136, EC 1.1.1.37). Catalysed by malate dehydrogenase: UCRPA7_1622, UCRPA7_711.

Other genes on the map
  UCRPA7_6517: putative aromatic amino acid aminotransferase protein [K00838; EC 2.6.1.57, 2.6.1.39, 2.6.1.27, 2.6.1.5]

The pathway described above: Cysteine and methionine metabolism - Phaeoacremonium minimum
KEGG pathway tmn00270
Class: Metabolism > Amino acid metabolism

Cysteine and methionine are sulfur-containing amino acids. Cysteine is synthesized from serine through different pathways in different organism groups. In bacteria and plants, cysteine is converted from serine (via acetylserine) by transfer of hydrogen sulfide. In animals, methionine-derived homocysteine is used as sulfur source and its condensation product with serine (cystathionine) is converted to cysteine. Cysteine is metabolized to pyruvate in multiple routes. Methionine is an essential amino acid, which animals cannot synthesize. In bacteria and plants, methionine is synthesized from aspartate. S-Adenosylmethionine (SAM), synthesized from methionine and ATP, is a methyl group donor in many important transfer reactions including DNA methylation for regulation of gene expression. SAM may also be used to regenerate methionine in the methionine salvage pathway.

Modules complete in this genome
  Methionine degradation (M00035)
  Methionine salvage pathway (M00034)
  Cysteine biosynthesis, homocysteine + serine => cysteine (M00338)
  Methionine biosynthesis, aspartate => homoserine => methionine (M00017)
